# Mitophagy - yeast - Sporothrix schenckii
KEGG pathway ssck04139
Organism: Sporothrix schenckii (Eukaryotes > Fungi > Ascomycetes > Sordariomycetes)
The steps and any description are KEGG's general ones. This genome's genes are matched to them by orthology.
Class: Cellular Processes > Transport and catabolism

## Interactions and regulation (reference wiring, genes placed by orthology)
* Key: -> activation, -| inhibition, => induced expression, =| repressed expression, --- binding, -+- dissociation, ..> indirect effect, -/- lost interaction, ... state change.
* Sirolimus (JAN/USAN/INN) is linked to SPSK_06845 [MTOR] (relation type not given)
* SPSK_06845 [MTOR] -> the complex of SPSK_06724 [SNRPD3] + SPSK_10610 [SIN3A]
* SPSK_04473 [WSC] -> SPSK_08342 [PRKCA] (indirect effect)
* SPSK_06901 [SLN1] -| SPSK_05973 [SSK1] (indirect effect)
* SPSK_05973 [SSK1] -> SPSK_08731 [PBS2] (indirect effect)
* SPSK_08731 [PBS2] -> SPSK_07444 [P38] (phosphorylation)
* SPSK_07444 [P38] -> SPSK_04364 [CSNK2A]/SPSK_04332 [CSNK2B]/SPSK_03456 [CSNK2B] (indirect effect)
* SPSK_01742 [FIS1] -> SPSK_08578 [DNM1L]
* SPSK_08578 [DNM1L] -> SPSK_08310 [ATG11]
* the complex of SPSK_04970 [MDM34] + SPSK_06189 [MDM10] + SPSK_05155 [MDM12] + SPSK_02372 [MMM1] -> SPSK_08578 [DNM1L]

## Genes
* SPSK_06845: FKBP12-rapamycin complex-associated protein [K07203; EC 2.7.11.1]
* SPSK_06724: small nuclear ribonucleoprotein D3 [K11088]
* SPSK_10610: paired amphipathic helix protein Sin3a [K11644]
* SPSK_00231: ATP-dependent metalloprotease [K08955; EC 3.4.24.-]
* SPSK_04473: cell wall integrity and stress response component [K11244]
* SPSK_08342: classical protein kinase C [K02677; EC 2.7.11.13]
* SPSK_08933: mitogen-activated protein kinase kinase [K08294; EC 2.7.12.2]
* SPSK_06901: osomolarity two-component system, sensor histidine kinase SLN1 [K11231; EC 2.7.13.3]
* SPSK_05973: hypothetical protein [K11233]
* SPSK_08731: mitogen-activated protein kinase kinase [K11227; EC 2.7.12.2]
* SPSK_07444: p38 MAP kinase [K04441; EC 2.7.11.24]
* SPSK_04364: casein kinase II subunit alpha [K03097; EC 2.7.11.1]
* SPSK_04332: casein kinase II subunit beta [K03115]
* SPSK_03456: casein kinase II subunit beta [K03115]
* SPSK_01742: hypothetical protein [K17969]
* SPSK_08578: dynamin GTPase [K17065; EC 3.6.5.5]
* SPSK_08310: Taz1-interacting factor 1 (TAF1) [K08330]
* SPSK_04970: distribution and morphology protein 34 [K17775]
* SPSK_06189: mitochondrial protein [K17774]
* SPSK_05155: hypothetical protein [K17765]
* SPSK_02372: mitochondrion biogenesis protein [K17764]
* SPSK_00342: hypothetical protein [K08341]
* SPSK_00997: unc51-like kinase [K08269; EC 2.7.11.1]
* SPSK_07850: hypothetical protein [K19717]
* SPSK_08773: hypothetical protein [K19708; EC 3.1.3.16, 3.1.3.43]
* SPSK_03886: 1-phosphatidylinositol-4-phosphate 5-kinase [K00889; EC 2.7.1.68]
* SPSK_04852: DNA polymerase gamma 1 [K02332; EC 2.7.7.7]
* SPSK_04111: hypothetical protein [K17800]
* SPSK_03917: ubiquitin carboxyl-terminal hydrolase 10 [K11841; EC 3.4.19.12]
